Glycerolipid metabolism in Trichoplax adhaerens

Class: Lipid metabolism. Proteins placed by automatic annotation (unreviewed entries).

Member: diacylglycerol kinase (ATP) (EC 2.7.1.107); acylglycerol kinase (EC 2.7.1.94); ceramide kinase (EC 2.7.1.138). Genes: TRIADDRAFT_61027 (B3S9U1)
  a 1,2-diacyl-sn-glycerol + ATP = a 1,2-diacyl-sn-glycero-3-phosphate + ADP + H(+) [RHEA:10272]
  1,2-di-(9Z-octadecenoyl)-sn-glycerol + ATP = 1,2-di-(9Z-octadecenoyl)-sn-glycero-3-phosphate + ADP + H(+) [RHEA:40327]
  a 1-acyl-sn-glycerol + ATP = a 1-acyl-sn-glycero-3-phosphate + ADP + H(+) [RHEA:33747]
  1-(5Z,8Z,11Z,14Z-eicosatetraenoyl)-sn-glycerol + ATP = 1-(5Z,8Z,11Z,14Z-eicosatetraenoyl)-sn-glycero-3-phosphate + ADP + H(+) [RHEA:43328]
  a monoacylglycerol + ATP = a monoacyl-sn-glycero-3-phosphate + ADP + H(+) [RHEA:19293]
  a 2-acylglycerol + ATP = a 2-acyl-sn-glycerol 3-phosphate + ADP + H(+) [RHEA:39847]
  an N-acylsphing-4-enine + ATP = an N-acylsphing-4-enine 1-phosphate + ADP + H(+) [RHEA:17929]
  1-hexadecanoyl-sn-glycerol + ATP = 1-hexadecanoyl-sn-glycero-3-phosphate + ADP + H(+) [RHEA:43308]
  N-(hexanoyl)sphing-4-enine + ATP = N-hexanoylsphing-4-enine 1-phosphate + ADP + H(+) [RHEA:43312]
  2-(5Z,8Z,11Z,14Z-eicosatetraenoyl)-glycerol + ATP = 2-(5Z,8Z,11Z,14Z-eicosatetraenoyl)-sn-glycero-3-phosphate + ADP + H(+) [RHEA:43316]
  1-(9Z-octadecenoyl)-sn-glycerol + ATP = 1-(9Z-octadecenoyl)-sn-glycero-3-phosphate + ADP + H(+) [RHEA:41079]
Member: diacylglycerol O-acyltransferase (EC 2.3.1.20); retinol O-fatty-acyltransferase (EC 2.3.1.76). Genes: TRIADDRAFT_35841 (B3RVG6)
  2-(9Z-octadecenoyl)-glycerol + (9Z)-octadecenoyl-CoA = 1,2-di-(9Z-octadecenoyl)-sn-glycerol + CoA [RHEA:37911]
  1-(9Z-octadecenoyl)-glycerol + (9Z)-octadecenoyl-CoA = 1,2-di-(9Z-octadecenoyl)-glycerol + CoA [RHEA:37915]
  1-O-(9Z-octadecyl)-3-(9Z-octadecenoyl)-glycerol + (9Z)-octadecenoyl-CoA = 1-O-(9Z-octadecenyl)-2,3-di-(9Z-octadecenoyl)glycerol + CoA [RHEA:55344]
  all-trans-retinol + hexadecanoyl-CoA = all-trans-retinyl hexadecanoate + CoA [RHEA:38175]
  an acyl-CoA + a 1,2-diacyl-sn-glycerol = a triacyl-sn-glycerol + CoA [RHEA:10868]
  hexadecane-1,2-diol + hexadecanoyl-CoA = 2-hydroxyhexadecyl hexadecanoate + CoA [RHEA:38171]
  1,3-di-(9Z-octadecenoyl)-glycerol + (9Z)-octadecenoyl-CoA = 1,2,3-tri-(9Z-octadecenoyl)-glycerol + CoA [RHEA:38435]
  2-(9Z-octadecenoyl)-glycerol + hexadecanoyl-CoA = 1-hexadecanoyl-2-(9Z-octadecenoyl)-sn-glycerol + CoA [RHEA:38071]
  all-trans-retinol + an acyl-CoA = an all-trans-retinyl ester + CoA [RHEA:11488]
  1,2-di-(9Z-octadecenoyl)-sn-glycerol + hexadecanoyl-CoA = 1,2-di-(9Z)-octadecenoyl-3-hexadecanoyl-sn-glycerol + CoA [RHEA:38163]
  2,3-di-(9Z)-octadecenoyl-sn-glycerol + (9Z)-octadecenoyl-CoA = 1,2,3-tri-(9Z-octadecenoyl)-glycerol + CoA [RHEA:38439]
  1,2-di-(9Z-octadecenoyl)-glycerol + (9Z)-octadecenoate + H(+) = 1,2,3-tri-(9Z-octadecenoyl)-glycerol + H2O [RHEA:38379]
  1-octadecanoyl-2-(5Z,8Z,11Z,14Z-eicosatetraenoyl)-sn-glycerol + (9Z)-octadecenoyl-CoA = 1-octadecanoyl-2-(5Z,8Z,11Z,14Z)-eicosatetraenoyl-3-(9Z)-octadecenoyl-sn-glycerol + CoA [RHEA:38307]
  hexadecane-1,2-diol + 2 hexadecanoyl-CoA = 1,2-O,O-dihexadecanoyl-1,2-hexadecanediol + 2 CoA [RHEA:38211]
  1-O-(9Z-octadecenyl)-glycerol + (9Z)-octadecenoyl-CoA = 1-O-(9Z-octadecyl)-3-(9Z-octadecenoyl)-glycerol + CoA [RHEA:55340]
  1,2-di-(9Z-octadecenoyl)-sn-glycerol + (9Z)-octadecenoyl-CoA = 1,2,3-tri-(9Z-octadecenoyl)-glycerol + CoA [RHEA:38219]
  hexadecan-1-ol + hexadecanoyl-CoA = hexadecyl hexadecanoate + CoA [RHEA:38167]
  13-cis-retinol + hexadecanoyl-CoA = 13-cis-retinyl hexadecanoate + CoA [RHEA:55296]
